# Protein modification > targeting peptide maturation > endomembrane system > SPC endoplasmic signal peptidase complex

Organism: Cucumis sativus
Source: MapMan bin assignment (MapMan store resource 536)

Protein modification > targeting peptide maturation > endomembrane system > SPC endoplasmic signal peptidase complex > catalytic component SEC11 (3):
csav3_7g032500 csav3_2g002780 csav3_4g001480

Protein modification > targeting peptide maturation > endomembrane system > SPC endoplasmic signal peptidase complex > component SPCs1 (1):
- csav3_5g030350

Protein modification > targeting peptide maturation > endomembrane system > SPC endoplasmic signal peptidase complex > component SPCs2 (1):
csav3_5g008920

Protein modification > targeting peptide maturation > endomembrane system > SPC endoplasmic signal peptidase complex > component SPCs3 (2):
- csav3_1g039080
- csav3_2g005090

Identifier: 18.11.1.1
Parent bin: Protein modification > targeting peptide maturation > endomembrane system
Child terms with annotated genes: Protein modification > targeting peptide maturation > endomembrane system > SPC endoplasmic signal peptidase complex > catalytic component SEC11 (3); Protein modification > targeting peptide maturation > endomembrane system > SPC endoplasmic signal peptidase complex > component SPCs1 (1); Protein modification > targeting peptide maturation > endomembrane system > SPC endoplasmic signal peptidase complex > component SPCs2 (1); Protein modification > targeting peptide maturation > endomembrane system > SPC endoplasmic signal peptidase complex > component SPCs3 (2)
